Organism: Acer truncatum
Source: MapMan bin assignment (PLAZA 5.0)

Genes assigned to this bin (1):
- Atru.chr13.359

MapMan bin: Protein biosynthesis > ribosome biogenesis > small ribosomal subunit (SSU) > SSU processome > pre-40S ribosomal subunit nuclear export > export factor (Ltv1)
Identifier: 17.1.3.2.2.1
Parent bin: Protein biosynthesis > ribosome biogenesis > small ribosomal subunit (SSU) > SSU processome > pre-40S ribosomal subunit nuclear export
